Organism: Kribbella sindirgiensis. Proteins placed by automatic annotation (unreviewed entries).

Sub-pathway: AMP from ADP
Step 1 of 1: adenylate kinase (EC 2.7.4.3). Genes: adk (E0H50_14880, A0A4R0IQF0), adk (E0H50_09950, A0A4R0J7I9)
  AMP + ATP = 2 ADP [RHEA:12973]

Sub-pathway: AMP from adenine
Step 1 of 1: adenine phosphoribosyltransferase (EC 2.4.2.7). Genes: apt (E0H50_29635, A0A4R0I9J3)
  AMP + diphosphate = 5-phospho-alpha-D-ribose 1-diphosphate + adenine [RHEA:16609]

Pathway: AMP biosynthesis via salvage pathway (purine metabolism) in Kribbella sindirgiensis.
